One subsystem of EMBL GEMs Lactobacillus saniviri JCM 17471 DSM 24301, a genome-scale metabolic model of Lactobacillus saniviri JCM 17471 DSM 24301: 25 reactions and 6 genes.
The model file names no subsystems; reactions are grouped by the subsystem or pathway that their identifiers have in BiGG, VMH, KEGG or MetaCyc, so a group may be only a fragment of its pathway.

reaction | equation | compartment | EC | gene rule | PMID
Calcium / sodium antiporter (1:1) | Calcium [cytosol] + Sodium [periplasm] ⇌ Sodium [cytosol] + Calcium [periplasm] | several | - | - | -
Cuprous Oxidase (Cu+1) | 4 Cu+ + 4 H+ + O2 → 4 Cu2+ + 2 H2O | periplasm | 1.16.3 | WP_054778074.1 | -
Copper transport in via permease (no H+) | Cu2+ [periplasm] → Cu2+ [cytosol] | several | - | - | -
Iron (II) transport via ABC system (periplasm) | ATP [cytosol] + H2O [cytosol] + Fe2+ [periplasm] → ADP [cytosol] + Fe2+ [cytosol] + H+ [cytosol] + Phosphate [cytosol] | several | - | WP_054777046.1 or WP_054777325.1 | -
Fe-enterobactin transport via ABC system (periplasm) | ATP [cytosol] + H2O [cytosol] + Fe-enterobactin [periplasm] → ADP [cytosol] + Fe-enterobactin [cytosol] + H+ [cytosol] + Phosphate [cytosol] | several | 3.6.3.34 | - | -
Fe-enterobactin reduction (Fe(III)-unloading) | FADH2 + 2 Fe-enterobactin → 2 Enterochelin + FAD + 2 Fe2+ + 2 H+ | cytosol | - | - | -
Enterochelin transport (secretion periplasm) | Enterochelin [periplasm] + H+ [periplasm] → H+ [cytosol] + Enterochelin [extracellular space] | several | - | - | -
Ferroxidase | 4 Fe2+ + 4 H+ + O2 → 4 Fe3+ + 2 H2O | periplasm | 1.16.3.1 | WP_054778074.1 | -
Potassium transport out via proton antiport (periplasm) | Potassium [cytosol] + H+ [periplasm] → H+ [cytosol] + Potassium [periplasm] | several | - | WP_054776700.1 | -
Manganese (Mn+2) transport out via proton antiport (periplasm) | Mn2+ [cytosol] + H+ [periplasm] → H+ [cytosol] + Mn2+ [periplasm] | several | - | WP_054778073.1 | -
Sodium transport out via proton antiport (cytoplasm to periplasm) | Sodium [cytosol] + H+ [periplasm] → H+ [cytosol] + Sodium [periplasm] | several | - | WP_054776700.1 | -
Ammonia reversible transport (periplasm) | Ammonium [periplasm] ⇌ Ammonium [cytosol] | several | - | none (spontaneous) | -
O2 transport via diffusion (periplasm) | O2 [periplasm] ⇌ O2 [cytosol] | several | - | none (spontaneous) | -
Salmochelin S4 Fe III transport via ABC system periplasm | ATP [cytosol] + H2O [cytosol] + Salmochelin-S4-Fe-III [periplasm] → ADP [cytosol] + H+ [cytosol] + Phosphate [cytosol] + Salmochelin-S4-Fe-III [cytosol] | several | - | - | -
Salmochelin S4 Fe III reduction Fe III unloading | FADH2 + 2 Salmochelin-S4-Fe-III → FAD + 2 Fe2+ + 2 H+ + 2 Salmochelin-S4 | cytosol | - | - | -
Salmochelin S4 transport secretion periplasm | H+ [periplasm] + Salmochelin-S4 [periplasm] → H+ [cytosol] + Salmochelin-S4 [extracellular space] | several | - | - | -
Cadmium (Cd+2) transport out via proton antiport (periplasm) | Cadmium [cytosol] + H+ [periplasm] → H+ [cytosol] + Cadmium [periplasm] | several | - | WP_054778073.1 | -
Cadmium (+2) transport in via permease (no H+) | Cadmium [periplasm] → Cadmium [cytosol] | several | - | - | -
Cobalt (Co+2) transport out via proton antiport (periplasm) | Co2+ [cytosol] + H+ [periplasm] → H+ [cytosol] + Co2+ [periplasm] | several | - | WP_054778073.1 | -
Cobalt transport in via permease (no H+) | Co2+ [periplasm] → Co2+ [cytosol] | several | - | - | -
Nickle (Ni+2) transport out via proton antiport (periplasm) | Nickel [cytosol] + H+ [periplasm] → H+ [cytosol] + Nickel [periplasm] | several | - | WP_054778073.1 | -
Nickel (+2) transport in via permease (no H+) | Nickel [periplasm] → Nickel [cytosol] | several | - | - | -
Zinc (Zn+2) ABC transporter, efflux (periplasm) | ATP [cytosol] + H2O [cytosol] + Zinc [cytosol] → ADP [cytosol] + H+ [cytosol] + Phosphate [cytosol] + Zinc [periplasm] | several | 3.6.3.5 | WP_054777030.1 | -
Zinc transport in via permease (no H+) | Zinc [periplasm] → Zinc [cytosol] | several | - | - | -
Zinc (Zn+2) transport out via proton antiport (periplasm) | Zinc [cytosol] + H+ [periplasm] → H+ [cytosol] + Zinc [periplasm] | several | - | WP_054778073.1 | -

Subsystem: Inorganic Ion Transport and Metabolism